Organism: Oryza sativa ssp. indica
Source: MapMan bin assignment (PLAZA 5.0)

Genes assigned to this bin (2):
- OsR498G0409505400.01
- OsR498G0409478900.01

MapMan bin: Coenzyme metabolism > iron-sulfur cluster assembly machinery > cytosolic CIA system > assembly phase > electron donor complex > component DRE2
Identifier: 7.11.3.1.1.1
Parent bin: Coenzyme metabolism > iron-sulfur cluster assembly machinery > cytosolic CIA system > assembly phase > electron donor complex
